Cytoskeleton organisation > microfilament network > actin polymerisation > Arp2/3 actin polymerization initiation complex > component ArpC1
Miscanthus sinensis, MapMan bin assignment (PLAZA 5.0)

Identifier: 20.2.2.1.3
Parent bin: Cytoskeleton organisation > microfilament network > actin polymerisation > Arp2/3 actin polymerization initiation complex

Genes assigned to this bin (2):
- Misin07G542200
- Misin08G329400
